Pyridoxine 5'-phosphate biosynthesis in Meridianimarinicoccus roseus

Class: Cofactor biosynthesis. Proteins placed by automatic annotation (unreviewed entries).

Sub-pathway: pyridoxine 5'-phosphate from D-erythrose 4-phosphate
Step 4 of 5: 4-hydroxythreonine-4-phosphate dehydrogenase (EC 1.1.1.262). Genes: pdxA (DKT77_07100, A0A2V2LCN4)
  4-(phosphooxy)-L-threonine + NAD(+) = 3-amino-2-oxopropyl phosphate + CO2 + NADH [RHEA:32275]
Step 5 of 5: pyridoxine 5'-phosphate synthase (EC 2.6.99.2). Genes: pdxJ (DKT77_04285, A0A2V2LEQ4)
  3-amino-2-oxopropyl phosphate + 1-deoxy-D-xylulose 5-phosphate = pyridoxine 5'-phosphate + phosphate + 2 H2O + H(+) [RHEA:15265]
